Pathway: Chlorocyclohexane and chlorobenzene degradation - Acidianus manzaensis
KEGG pathway aman00361
Organism: Acidianus manzaensis (Prokaryotes > Archaea > Thermoproteota > Acidianus)
Genes are placed on KEGG's reference pathway by orthology. The organism may not use every step.
Class: Metabolism > Xenobiotics biodegradation and metabolism

Reactions
  2-Chloromaleylacetate => 2-Maleylacetate. 2-Chloromaleylacetate + NADH <=> 2-Maleylacetate + NAD+ + Cl- (R05355, EC 1.3.1.32). Catalysed by maleylacetate reductase: B6F84_05205.
  2,5-Dichloro-carboxymethylenebut-2-en-4-olide => 2,5-Dichloro-4-oxohex-2-enedioate. 2,5-Dichloro-carboxymethylenebut-2-en-4-olide + H2O <=> 2,5-Dichloro-4-oxohex-2-enedioate (R06835, EC 3.1.1.45). Catalysed by carboxymethylenebutenolidase: B6F84_05640.
  2,5-Dichloro-4-oxohex-2-enedioate => 2-Chloro-3-oxoadipate. 2,5-Dichloro-4-oxohex-2-enedioate + 2 NADH + 2 H+ <=> 2-Chloro-3-oxoadipate + Hydrochloric acid + 2 NAD+ (R06848, EC 1.3.1.32). Catalysed by maleylacetate reductase: B6F84_05205.
  cis-2-Chloro-4-carboxymethylenebut-2-en-1,4-olide => 2-Chloromaleylacetate. cis-2-Chloro-4-carboxymethylenebut-2-en-1,4-olide + H2O <=> 2-Chloromaleylacetate (R05511, EC 3.1.1.45). Catalysed by carboxymethylenebutenolidase: B6F84_05640.
  trans-4-Carboxymethylenebut-2-en-4-olide => 2-Maleylacetate. trans-4-Carboxymethylenebut-2-en-4-olide + H2O <=> 2-Maleylacetate (R06838, EC 3.1.1.45). Catalysed by carboxymethylenebutenolidase: B6F84_05640.
  cis-4-Carboxymethylenebut-2-en-4-olide => 2-Maleylacetate. cis-4-Carboxymethylenebut-2-en-4-olide + H2O <=> 2-Maleylacetate (R03893, EC 3.1.1.45). Catalysed by carboxymethylenebutenolidase: B6F84_05640.
  Protoanemonin => cis-Acetylacrylate. Protoanemonin + H2O <=> cis-Acetylacrylate (R05510, EC 3.1.1.45). Catalysed by carboxymethylenebutenolidase: B6F84_05640.
  2,3,5-Trichlorodienelactone => 2,3,5-Trichloromaleylacetate. 2,3,5-Trichlorodienelactone + H2O <=> 2,3,5-Trichloromaleylacetate (R09136, EC 3.1.1.45). Catalysed by carboxymethylenebutenolidase: B6F84_05640.
  2,3,5-Trichloromaleylacetate => 2,4-Dichloro-3-oxoadipate. 2,3,5-Trichloromaleylacetate + 2 NADH + 2 H+ <=> 2,4-Dichloro-3-oxoadipate + 2 NAD+ + Hydrochloric acid (R09137, EC 1.3.1.32). Catalysed by maleylacetate reductase: B6F84_05205.
  2,3,5-Trichloromaleylacetate => 2,4-Dichloro-3-oxoadipate. 2,3,5-Trichloromaleylacetate + 2 NADPH + 2 H+ <=> 2,4-Dichloro-3-oxoadipate + 2 NADP+ + Hydrochloric acid (R09138, EC 1.3.1.32). Catalysed by maleylacetate reductase: B6F84_05205.
